# Amino sugar and nucleotide sugar metabolism - Fictibacillus phosphorivorans
KEGG pathway fpn00520
Organism: Fictibacillus phosphorivorans (Prokaryotes > Bacteria > Bacilli > Fictibacillus)
Derived from the reference map by orthology, which does not show that the pathway is active here.
Class: Metabolism > Glycan biosynthesis and metabolism

[UDP-MurNAc biosynthesis, Fru-6P => UDP-MurNAc (module M00995, complete in this genome)]
Step 1: D-Fructose 6-phosphate => D-Glucosamine 6-phosphate. L-Glutamine + D-Fructose 6-phosphate <=> L-Glutamate + D-Glucosamine 6-phosphate (R00768, EC 2.6.1.16). Catalysed by glutamine---fructose-6-phosphate transaminase (isomerizing): ABE65_000900.
Step 2: D-Glucosamine 6-phosphate <=> alpha-D-Glucosamine 1-phosphate. alpha-D-Glucosamine 1-phosphate <=> D-Glucosamine 6-phosphate (R02060, EC 5.4.2.10). Catalysed by phosphoglucosamine mutase: ABE65_000895.
Step 3: alpha-D-Glucosamine 1-phosphate => N-Acetyl-alpha-D-glucosamine 1-phosphate. Acetyl-CoA + alpha-D-Glucosamine 1-phosphate <=> CoA + N-Acetyl-alpha-D-glucosamine 1-phosphate (R05332, EC 2.3.1.157). Catalysed by bifunctional UDP-N-acetylglucosamine pyrophosphorylase / glucosamine-1-phosphate N-acetyltransferase: glmU (ABE65_000255).
Step 4: N-Acetyl-alpha-D-glucosamine 1-phosphate => UDP-N-acetyl-alpha-D-glucosamine. UTP + N-Acetyl-alpha-D-glucosamine 1-phosphate <=> Diphosphate + UDP-N-acetyl-alpha-D-glucosamine (R00416, EC 2.7.7.23). Catalysed by bifunctional UDP-N-acetylglucosamine pyrophosphorylase / glucosamine-1-phosphate N-acetyltransferase: glmU.
Step 5: UDP-N-acetyl-alpha-D-glucosamine => UDP-N-acetyl-3-(1-carboxyvinyl)-D-glucosamine. Phosphoenolpyruvate + UDP-N-acetyl-alpha-D-glucosamine <=> UDP-N-acetyl-3-(1-carboxyvinyl)-D-glucosamine + Orthophosphate (R00660, EC 2.5.1.7). Catalysed by UDP-N-acetylglucosamine 1-carboxyvinyltransferase: ABE65_019895, ABE65_020230.
Step 6: UDP-N-acetyl-3-(1-carboxyvinyl)-D-glucosamine => UDP-N-acetylmuramate. UDP-N-acetylmuramate + NAD+ <=> UDP-N-acetyl-3-(1-carboxyvinyl)-D-glucosamine + NADH + H+ (R03191, EC 1.3.1.98). Catalysed by UDP-N-acetylmuramate dehydrogenase: ABE65_008175. Alternatively: UDP-N-acetylmuramate + NADP+ <=> UDP-N-acetyl-3-(1-carboxyvinyl)-D-glucosamine + NADPH + H+ (R03192, EC 1.3.1.98). Catalysed by UDP-N-acetylmuramate dehydrogenase: ABE65_008175.

[UDP-Glc biosynthesis, Glc => UDP-Glc (module M00549, complete in this genome)]
Step 1: alpha-D-Glucose => alpha-D-Glucose 6-phosphate. ATP + alpha-D-Glucose <=> ADP + alpha-D-Glucose 6-phosphate (R01786, EC 2.7.1.2). Catalysed by glucokinase: ABE65_014035.
Step 2: alpha-D-Glucose 6-phosphate <=> D-Glucose 1-phosphate. D-Glucose 1-phosphate <=> alpha-D-Glucose 6-phosphate (R00959, EC 5.4.2.2). Catalysed by phosphoglucomutase: ABE65_003125.
Step 3: D-Glucose 1-phosphate <=> UDP-glucose. UTP + D-Glucose 1-phosphate <=> Diphosphate + UDP-glucose (R00289, EC 2.7.7.9). Catalysed by UTP--glucose-1-phosphate uridylyltransferase: ABE65_018165, ABE65_019165.

[GDP-Man biosynthesis, Fru-6P => GDP-Man (module M01000, complete in this genome)]
Step 1: D-Fructose 6-phosphate <=> D-Mannose 6-phosphate. D-Mannose 6-phosphate <=> D-Fructose 6-phosphate (R00772, EC 5.3.1.8). Catalysed by mannose-6-phosphate isomerase: ABE65_018600.
Step 2: D-Mannose 6-phosphate <=> D-Mannose 1-phosphate (R01818, EC 5.4.2.8). Catalysed by mannose-1-phosphate guanylyltransferase / phosphomannomutase: ABE65_014090.
Step 3: D-Mannose 1-phosphate <=> GDP-mannose. GTP + D-Mannose 1-phosphate <=> Diphosphate + GDP-mannose (R00885, EC 2.7.7.13). Catalysed by mannose-1-phosphate guanylyltransferase: ABE65_019120, ABE65_019380; mannose-1-phosphate guanylyltransferase / phosphomannomutase: ABE65_014090.

[Further reactions]
* UDP-glucose => UDP-glucuronate. UDP-glucose + H2O + 2 NAD+ <=> UDP-glucuronate + 2 NADH + 2 H+ (R00286, EC 1.1.1.22). Catalysed by UDPglucose 6-dehydrogenase: ABE65_018160.
* UDP-glucose <=> UDP-alpha-D-galactose (R00291, EC 5.1.3.2). Catalysed by UDP-glucose 4-epimerase: ABE65_007420, ABE65_018985.
* D-Glucosamine 6-phosphate => D-Fructose 6-phosphate. D-Glucosamine 6-phosphate + H2O <=> D-Fructose 6-phosphate + Ammonia (R00765, EC 3.5.99.6). Catalysed by glucosamine-6-phosphate deaminase: ABE65_016195, ABE65_018575.
* UDP-N-acetyl-alpha-D-glucosamine <=> UDP-N-acetyl-D-mannosamine (R00420, EC 5.1.3.14). Catalysed by UDP-N-acetylglucosamine 2-epimerase (non-hydrolysing): ABE65_007635.
* N-Acetyl-D-mannosamine 6-phosphate <=> N-Acetyl-D-glucosamine 6-phosphate. N-Acetyl-D-glucosamine 6-phosphate <=> N-Acetyl-D-mannosamine 6-phosphate (R02087, EC 5.1.3.9). Catalysed by N-acylglucosamine-6-phosphate 2-epimerase: ABE65_018590.
* N-Acetyl-D-glucosamine 6-phosphate => D-Glucosamine 6-phosphate. N-Acetyl-D-glucosamine 6-phosphate + H2O <=> D-Glucosamine 6-phosphate + Acetate (R02059, EC 3.5.1.25). Catalysed by N-acetylglucosamine-6-phosphate deacetylase: ABE65_016200, ABE65_018580.
* N-Acetyl-D-glucosamine => N-Acetyl-D-glucosamine 6-phosphate. Protein N(pi)-phospho-L-histidine + N-Acetyl-D-glucosamine <=> Protein histidine + N-Acetyl-D-glucosamine 6-phosphate (R05199, EC 2.7.1.193). Catalysed by sugar PTS system EIIA component: ABE65_020710; N-acetylglucosamine PTS system EIICBA or EIICB component: ABE65_016170.
* Chitobiose => N-Acetyl-D-glucosamine. Chitobiose + H2O <=> 2 N-Acetyl-D-glucosamine (R00022, EC 3.2.1.52). Catalysed by beta-N-acetylhexosaminidase: ABE65_016210.
* N-Acetylmuramic acid 6-phosphate <=> N-Acetyl-D-glucosamine 6-phosphate. (R)-Lactate + N-Acetyl-D-glucosamine 6-phosphate <=> N-Acetylmuramic acid 6-phosphate + H2O (R08555, EC 4.2.1.126). Catalysed by N-acetylmuramic acid 6-phosphate etherase: murQ (ABE65_016175).
* N-Acetylmuramate => N-Acetylmuramic acid 6-phosphate. N-Acetylmuramate + Protein N(pi)-phospho-L-histidine <=> N-Acetylmuramic acid 6-phosphate + Protein histidine (R08559, EC 2.7.1.192). Catalysed by sugar PTS system EIIA component: ABE65_020710.
* alpha-D-Glucose 6-phosphate <=> beta-D-Fructose 6-phosphate (R02740, EC 5.3.1.9). Catalysed by glucose-6-phosphate isomerase: ABE65_016375.
* alpha-D-Glucose 6-phosphate <=> D-Fructose 6-phosphate (R13199, EC 5.3.1.9). Catalysed by glucose-6-phosphate isomerase: ABE65_016375.
* D-Fructose => D-Fructose 6-phosphate. ATP + D-Fructose <=> ADP + D-Fructose 6-phosphate (R00760, EC 2.7.1.4). Catalysed by fructokinase: ABE65_011340, ABE65_018520, ABE65_018625, ABE65_020705.
* D-Glucose => alpha-D-Glucose 6-phosphate. Protein N(pi)-phospho-L-histidine + D-Glucose <=> Protein histidine + alpha-D-Glucose 6-phosphate (R02738, EC 2.7.1.199). Catalysed by sugar PTS system EIIA component: ABE65_020710; glucose PTS system EIICBA or EIICB component: ABE65_015215.

[Modules complete in this genome]
* UDP-Glc biosynthesis, Glc => UDP-Glc (M00549)
* UDP-GlcNAc biosynthesis, prokaryotes, Fru-6P => UDP-GlcNAc (M00909)
* UDP-MurNAc biosynthesis, Fru-6P => UDP-MurNAc (M00995)
* GDP-Man biosynthesis, Fru-6P => GDP-Man (M01000)
